Sphingolipid metabolism in Coccomyxa subellipsoidea C-169

Class: Lipid metabolism. Proteins placed by automatic annotation (unreviewed entries).

Member: serine C-palmitoyltransferase (EC 2.3.1.50). Genes: COCSUDRAFT_53835 (I0YVS0)
  L-serine + hexadecanoyl-CoA + H(+) = 3-oxosphinganine + CO2 + CoA [RHEA:14761]
Other members. Genes: COCSUDRAFT_55900 (I0YUY5), COCSUDRAFT_58985 (I0Z728), COCSUDRAFT_34890 (I0ZAC1)
